Pathway: Glycosaminoglycan biosynthesis - chondroitin sulfate / dermatan sulfate - Carassius auratus (goldfish)
KEGG pathway caua00532
Organism: Carassius auratus (goldfish) (Eukaryotes > Animals > Fishes > Cypriniformes)
Genes are placed on KEGG's reference pathway by orthology. The organism may not use every step.
Class: Metabolism > Glycan biosynthesis and metabolism

Glycosaminoglycans (GAGs) are linear polysaccharide chains consisting of repeating disaccharide units and form proteglycans by covalently attaching to their core proteins. Chondroitin sulfate (CS) is a glycosaminoglycan with the disaccharide unit of beta-D-galactosamine (GalNAc) and beta-D-glucuronic acid (GlcA), and often modified with ester-linked sulfate at certain positions. Dermatan sulfate (DS) is a modified form of CS, in which a portion of D-glucuronate residues is epimerized to L-iduronates (IdoA). CS and DS are linked to serine residues in core proteins via a linkage tetrasaccharide formed by the transfer of xylose and three more residues. The assembly process of CS is initiated by transferring GalNAc residue to the linkage tetrasaccharide. The polymerization is catalyzed by bifunctional enzymes (chondroitin synthases) possessing both beta 1,3 glucuronosyltransferase and beta 1,4 N-acetylgalactosaminyltransferase activities. Chondroitin polymerization also requires the action of the chondroitin polymerizing factor. There are various O-sulfation patterns in CS and DS, where 4-O sulfation and 6-O sulfation of GalNAc and 2-O-sulfation of the uronic acids (GlcA / IdoA) are mainly found.

Glycosaminoglycan biosynthesis, linkage tetrasaccharide (module M00057, complete in this genome):
1. [Protein]-L-serine => (Xyl)1 (Ser)1. UDP-D-xylose + [Protein]-L-serine <=> UDP + G00154 (R05925, EC 2.4.2.26). Catalysed by protein xylosyltransferase: 113043299, xylt2 (113046586), 113046962, 113052725.
2. (Xyl)1 (Ser)1 => (Gal)1 (Xyl)1 (Ser)1. UDP-D-galactose + G00154 <=> UDP + G00155 (R05926, EC 2.4.1.133). Catalysed by xylosylprotein 4-beta-galactosyltransferase: 113057813, 113089580, 113114258.
3. (Gal)1 (Xyl)1 (Ser)1 => (Gal)2 (Xyl)1 (Ser)1. UDP-D-galactose + G00155 <=> UDP + G00156 (R05927, EC 2.4.1.134). Catalysed by galactosylxylosylprotein 3-beta-galactosyltransferase: 113055100, b3galt6 (113069397).
4. (Gal)2 (Xyl)1 (Ser)1 => (Gal)2 (GlcA)1 (Xyl)1 (Ser)1. UDP-D-glucuronate + G00156 <=> UDP + G00157 (R05928, EC 2.4.1.135). Catalysed by galactosylgalactosylxylosylprotein 3-beta-glucuronosyltransferase 3: 113052095, 113105829.

Glycosaminoglycan biosynthesis, chondroitin sulfate backbone (module M00058, complete in this genome):
1. (Gal)2 (GlcA)1 (Xyl)1 (Ser)1 => (Gal)2 (GalNAc)1 (GlcA)1 (Xyl)1 (Ser)1. UDP-N-acetyl-D-galactosamine + G00157 <=> UDP + G00158 (R05929, EC 2.4.1.174). Catalysed by chondroitin sulfate N-acetylgalactosaminyltransferase 1/2: 113054105, csgalnact2 (113056961), 113106708, csgalnact1b (113106887), csgalnact1a (113110394), 113112664.
2. (Gal)2 (GalNAc)1 (GlcA)1 (Xyl)1 (Ser)1 => (Gal)2 (GalNAc)1 (GlcA)2 (Xyl)1 (Ser)1. UDP-D-glucuronate + G00158 <=> UDP + G00159 (R05931, EC 2.4.1.226). Catalysed by chondroitin polymerizing factor: 113053581, chpfb (113093760), chpfa (113108756); chondroitin polymerizing factor 2: 113051681, chpf2 (113106166); chondroitin sulfate synthase: 113051916, 113105748, 113109522.
3. (Gal)2 (GalNAc)1 (GlcA)2 (Xyl)1 (Ser)1 => (Gal)2 (GalNAc)2 (GlcA)2 (Xyl)1 (Ser)1. UDP-N-acetyl-D-galactosamine + G00159 <=> UDP + G00160 (R05932, EC 2.4.1.175). Catalysed by chondroitin polymerizing factor: 113053581, chpfb, chpfa; chondroitin sulfate synthase: 113051916, 113105748, 113109522.

Further reactions:
  Chondroitin <=> Dermatan (R04104, EC 5.1.3.19). Catalysed by chondroitin-glucuronate 5-epimerase: 113045569, 113063509, dselb (113066349), 113080377, 113117545, dse (113121284).

Other genes on the map:
  113041545: carbohydrate sulfotransferase 11-like [K01017; EC 2.8.2.5]
  113048290: carbohydrate sulfotransferase 11 isoform X1 [K01017; EC 2.8.2.5]
  113059045: carbohydrate sulfotransferase 11-like isoform X1 [K01017; EC 2.8.2.5]
  113065738: carbohydrate sulfotransferase 11-like [K01017; EC 2.8.2.5]
  113071069: carbohydrate sulfotransferase 11-like [K01017; EC 2.8.2.5]
  113074441: carbohydrate sulfotransferase 3-like [K01020; EC 2.8.2.17]
  chst3a (113096109): carbohydrate sulfotransferase 3-like [K01020; EC 2.8.2.17]
  chst3b (113111425): carbohydrate sulfotransferase 3-like [K01020; EC 2.8.2.17]
  113112391: carbohydrate sulfotransferase 3-like [K01020; EC 2.8.2.17]
  113060867: uronyl 2-sulfotransferase-like [K03193; EC 2.8.2.-]
  113062823: uronyl 2-sulfotransferase-like [K03193; EC 2.8.2.-]
  113077884: uronyl 2-sulfotransferase-like [K03193; EC 2.8.2.-]
  usta (113120781): uronyl 2-sulfotransferase-like [K03193; EC 2.8.2.-]
  113044345: carbohydrate sulfotransferase 12-like [K04742; EC 2.8.2.5]
  113044781: carbohydrate sulfotransferase 12-like [K04742; EC 2.8.2.5]
  113052467: carbohydrate sulfotransferase 12-like [K04742; EC 2.8.2.5]
  113079569: carbohydrate sulfotransferase 12-like [K04742; EC 2.8.2.5]
  113088986: carbohydrate sulfotransferase 12-like [K04742; EC 2.8.2.5]
  113092143: carbohydrate sulfotransferase 12-like [K04742; EC 2.8.2.5]
  113050538: carbohydrate sulfotransferase 7-like [K04743; EC 2.8.2.17]
  113101594: carbohydrate sulfotransferase 7-like [K04743; EC 2.8.2.17]
  113062921: carbohydrate sulfotransferase 14-like [K08105; EC 2.8.2.35]
  113063186: LOW QUALITY PROTEIN: carbohydrate sulfotransferase 14-like [K08105; EC 2.8.2.35]
  chst14 (113120968): carbohydrate sulfotransferase 14-like [K08105; EC 2.8.2.35]
  113055905: carbohydrate sulfotransferase 15-like [K08106; EC 2.8.2.33]
  113094577: carbohydrate sulfotransferase 15-like [K08106; EC 2.8.2.33]
  chst15a (113117208): carbohydrate sulfotransferase 15-like [K08106; EC 2.8.2.33]

Modules complete in this genome:
  Glycosaminoglycan biosynthesis, linkage tetrasaccharide (M00057)
  Glycosaminoglycan biosynthesis, chondroitin sulfate backbone (M00058)
